LPS lipid A biosynthesis in Ammonifex thiophilus

Class: Bacterial outer membrane biogenesis. Proteins placed by automatic annotation (unreviewed entries).

Member: UDP-N-acetylglucosamine diphosphorylase (EC 2.7.7.23); glucosamine-1-phosphate N-acetyltransferase (EC 2.3.1.157). Genes: glmU (DXX99_00905, A0A3D8P7G0)
  N-acetyl-alpha-D-glucosamine 1-phosphate + UTP + H(+) = UDP-N-acetyl-alpha-D-glucosamine + diphosphate [RHEA:13509]
  alpha-D-glucosamine 1-phosphate + acetyl-CoA = N-acetyl-alpha-D-glucosamine 1-phosphate + CoA + H(+) [RHEA:13725]
